Pentose phosphate pathway in Desulfurobacterium indicum

Class: Carbohydrate degradation. Proteins placed by automatic annotation (unreviewed entries).

Sub-pathway: D-glyceraldehyde 3-phosphate and beta-D-fructose 6-phosphate from D-ribose 5-phosphate and D-xylulose 5-phosphate (non-oxidative stage)
Step 2 of 3: transaldolase (EC 2.2.1.2). Genes: tal (BLW93_04550, A0A1R1ML85)
  D-sedoheptulose 7-phosphate + D-glyceraldehyde 3-phosphate = D-erythrose 4-phosphate + beta-D-fructose 6-phosphate [RHEA:17053]
